MapMan bin: Lipid metabolism > lipid degradation > fatty acid degradation
Species: Physcomitrium patens
Database: MapMan bin assignment (PLAZA 5.0)
Identifier: 5.7.3
Parent bin: Lipid metabolism > lipid degradation
Child terms with annotated genes: Lipid metabolism > lipid degradation > fatty acid degradation > peroxisomal long-chain acyl-CoA synthetase (LACS6/7) (4); Lipid metabolism > lipid degradation > fatty acid degradation > core beta-oxidation (11); Lipid metabolism > lipid degradation > fatty acid degradation > alternative beta-oxidation (3); Lipid metabolism > lipid degradation > fatty acid degradation > alpha-oxidation (1); Lipid metabolism > lipid degradation > fatty acid degradation > auxiliary degradation activities (5); Lipid metabolism > lipid degradation > fatty acid degradation > glyoxylate cycle (12)

Lipid metabolism > lipid degradation > fatty acid degradation > peroxisomal long-chain acyl-CoA synthetase (LACS6/7) (4):
LOC112275069 Pp3c18_21060 LOC112274403 Pp3c18_21068

Lipid metabolism > lipid degradation > fatty acid degradation > core beta-oxidation (11):
- LOC112277804 (acyl-coenzyme A oxidase 3, peroxisomal)
- LOC112280398 (acyl-coenzyme A oxidase 4, peroxisomal)
- LOC112280679 (3-ketoacyl-CoA thiolase 2, peroxisomal)
- LOC112282447 (acyl-coenzyme A oxidase 2, peroxisomal)
- LOC112282516 (peroxisomal fatty acid beta-oxidation multifunctional protein AIM1)
- LOC112283942 (acyl-coenzyme A oxidase 2, peroxisomal)
- LOC112284966 (glyoxysomal fatty acid beta-oxidation multifunctional protein MFP-a)
- LOC112287303 (3-ketoacyl-CoA thiolase 2, peroxisomal)
- LOC112288099 (acyl-coenzyme A oxidase 4, peroxisomal)
- LOC112290726 (acyl-coenzyme A oxidase 3, peroxisomal)
- Pp3c2_20510

Lipid metabolism > lipid degradation > fatty acid degradation > alternative beta-oxidation (3):
LOC112275099 LOC112281828 LOC112295055

Lipid metabolism > lipid degradation > fatty acid degradation > alpha-oxidation (1):
- LOC112278006 (alpha-dioxygenase PIOX)

Lipid metabolism > lipid degradation > fatty acid degradation > auxiliary degradation activities (5):
- LOC112272949 (peroxisomal 2,4-dienoyl-CoA reductase [(3E)-enoyl-CoA-producing])
- LOC112276038 (peroxisomal 2,4-dienoyl-CoA reductase [(3E)-enoyl-CoA-producing])
- LOC112282905 (enoyl-CoA delta isomerase 3)
- LOC112292705 (enoyl-CoA delta isomerase 3)
- LOC112293757 (delta(3,5)-Delta(2,4)-dienoyl-CoA isomerase, peroxisomal)

Lipid metabolism > lipid degradation > fatty acid degradation > glyoxylate cycle (12):
LOC112275853, LOC112283037, LOC112289638, LOC112284299, LOC112273017, LOC112292402, LOC112286643, LOC112288564, LOC112279919, LOC112284910, LOC112286775, LOC112292378
